Organism: Triticum dicoccoides

Inferred computationally, by protein orthology, from the curated rice pathway; names of forms and residue numbers follow that pathway's proteins.

Steps in order:

Step 1. geranylgeranyl diphosphate+NADPH->dihydrogeranylgeranyl-PP+NADP+
geranylgeranyl diphosphate + NADPH => dihydrogeranylgeranyl-PP + NADP+
Takes place in: plastid stroma
Catalyst: Homologues of geranylgeranyl reductase (LOC_OS02G51080.1), oxidoreductase activity, acting on the CH-CH group of donors, NAD or NADP as acceptor (EC 1.3.1)
Where:
  geranylgeranyl diphosphate = 2-trans,6-trans,10-trans-geranylgeranyl diphosphate
  Homologues of geranylgeranyl reductase (LOC_OS02G51080.1) = any of LOC119325740, LOC119317865
Next: step 2

Step 2. dihydrogeranylgeranyl-PP+NADPH->tetrahydrogeranylgeranyl-PP+NADP+
NADPH + dihydrogeranylgeranyl-PP => tetrahydrogeranylgeranyl-PP + NADP+
Takes place in: plastid stroma
Catalyst: Homologues of geranylgeranyl reductase (LOC_OS02G51080.1), oxidoreductase activity, acting on the CH-CH group of donors, NAD or NADP as acceptor (EC 1.3.1)
Next: step 3

Step 3. tetrahydrogeranylgeranyl-PP+NADPH->phytyl-PP+NADP+
tetrahydrogeranylgeranyl-PP + NADPH => phytyl-PP + NADP+
Takes place in: plastid stroma
Catalyst: Homologues of geranylgeranyl reductase (LOC_OS02G51080.1), oxidoreductase activity, acting on the CH-CH group of donors, NAD or NADP as acceptor (EC 1.3.1)
Where:
  phytyl-PP = (E)-3,7,11,15-tetramethylhexadec-2-en-1-yl diphosphate

Genes (2): LOC119317865, LOC119325740

Pathway: Phytyl-PP biosynthesis
Plant Reactome R-TDI-1119602; GO: phytyl diphosphate biosynthetic process (GO:0033521)

Parent pathway: Secondary metabolism